MapMan bin: Nutrient uptake
Species: Erigeron canadensis
Database: MapMan bin assignment (PLAZA 5.0)
Identifier: 25
Child terms with annotated genes: Nutrient uptake > nitrogen assimilation (41); Nutrient uptake > sulfur assimilation (10); Nutrient uptake > phosphorus assimilation (38); Nutrient uptake > metal homeostasis (74)

Nutrient uptake > nitrogen assimilation (41):
- ECA248G1696
- ECA233G4315
- ECA232G1255
- ECA232G3817
- ECA232G2306
- ECA234G3360
- ECA238G2940
- ECA233G0719
- ECA248G2406
- ECA233G2177
- ECA234G0795
- ECA233G5082
- ECA248G2669
- ECA247G0167
- ECA233G0709
- ECA246G4594
- ECA248G3016
- ECA232G2560
- ECA246G4669
- ECA238G3578
- ECA233G4663
- ECA232G0548
- ECA232G1274
- ECA246G4678
- ECA248G3055
- ECA246G3243
- ECA232G2377
- ECA248G3294
- ECA234G2533
- ECA238G3036
- ECA246G5220
- ECA232G3064
- ECA234G1403
- ECA246G4180
- ECA246G3671
- ECA248G3838
- ECA238G1217
- ECA248G3494
- ECA236G3626
- ECA232G4194
- ECA234G3223

Nutrient uptake > sulfur assimilation (10):
- ECA233G4150
- ECA234G2099
- ECA234G3657
- ECA236G1907
- ECA238G2293
- ECA238G2391
- ECA238G3019
- ECA238G3845
- ECA238G4520
- ECA246G1468

Nutrient uptake > phosphorus assimilation (38):
- ECA232G0281
- ECA232G2145
- ECA232G2649
- ECA232G3826
- ECA232G4103
- ECA232G4494
- ECA233G0020
- ECA233G2216
- ECA233G2536
- ECA233G3721
- ECA233G3792
- ECA233G4075
- ECA234G2635
- ECA234G3002
- ECA234G3659
- ECA236G0940
- ECA236G1658
- ECA238G1213
- ECA238G1526
- ECA238G2551
- ECA238G4096
- ECA240G0941
- ECA240G1995
- ECA240G2594
- ECA240G3169
- ECA240G4781
- ECA246G2768
- ECA246G2927
- ECA246G4239
- ECA247G0792
- ECA247G1022
- ECA247G2436
- ECA247G3162
- ECA247G3183
- ECA248G0358
- ECA248G0936
- ECA248G1259
- ECA248G3173

Nutrient uptake > metal homeostasis (74):
ECA232G0398 ECA232G0473 ECA232G0717 ECA232G2009 ECA232G2032 ECA232G2267 ECA232G2459 ECA232G2587 ECA232G3640 ECA232G3869 ECA232G4280 ECA232G4686 ECA232G4878 ECA233G0470 ECA233G0474 ECA233G0539 ECA233G1287 ECA233G2095 ECA233G2197 ECA233G3115 ECA233G3606 ECA233G4080 ECA233G4898 ECA233G5410 ECA233G5777
ECA234G2120 ECA234G2747 ECA234G3549 ECA234G4680 ECA236G0503 ECA236G0667 ECA236G0702 ECA236G0817 ECA236G1853 ECA236G2498 ECA236G2543 ECA236G3206 ECA236G3590 ECA236G4044 ECA236G4118 ECA236G4199 ECA236G4330 ECA236G4808 ECA238G2039 ECA238G2531 ECA238G2598 ECA238G4230 ECA238G4578 ECA240G2109 ECA240G2196
ECA240G2654 ECA240G4367 ECA246G0355 ECA246G1262 ECA246G1300 ECA246G3018 ECA246G3664 ECA246G4257 ECA246G4311 ECA246G5045 ECA247G0176 ECA247G0592 ECA247G2109 ECA247G2704 ECA247G4099 ECA248G0340 ECA248G0477 ECA248G0855 ECA248G1372 ECA248G2536 ECA248G2610 ECA248G2849 ECA248G3340 ECA248G3607
